# Purine metabolism - Rahnella aquatilis CIP 78.65 = ATCC 33071
KEGG pathway raq00230
Organism: Rahnella aquatilis CIP 78.65 = ATCC 33071 (Prokaryotes > Bacteria > Enterobacteria > Rahnella)
The steps and any description are KEGG's general ones. This genome's genes are matched to them by orthology.
Class: Metabolism > Nucleotide metabolism

De novo purine biosynthesis, PRPP + glutamine => IMP (module M00048, complete in this genome)
(1) 5-Phospho-alpha-D-ribose 1-diphosphate + L-Glutamine => 5-Phosphoribosylamine. 5-Phosphoribosylamine + Diphosphate + L-Glutamate <=> L-Glutamine + 5-Phospho-alpha-D-ribose 1-diphosphate + H2O (R01072, EC 2.4.2.14). Catalysed by amidophosphoribosyltransferase: Rahaq2_1308.
(2) 5-Phosphoribosylamine => 5'-Phosphoribosylglycinamide. ATP + 5-Phosphoribosylamine + Glycine <=> ADP + Orthophosphate + 5'-Phosphoribosylglycinamide (R04144, EC 6.3.4.13). Catalysed by phosphoribosylamine---glycine ligase: Rahaq2_4226.
(3) 5'-Phosphoribosylglycinamide => 5'-Phosphoribosyl-N-formylglycinamide. 10-Formyltetrahydrofolate + 5'-Phosphoribosylglycinamide <=> Tetrahydrofolate + 5'-Phosphoribosyl-N-formylglycinamide (R04325, EC 2.1.2.2). Catalysed by phosphoribosylglycinamide formyltransferase 1: Rahaq2_3350. Alternatively: Formate + ATP + 5'-Phosphoribosylglycinamide <=> ADP + Orthophosphate + 5'-Phosphoribosyl-N-formylglycinamide (R06974, EC 6.3.1.21). Catalysed by phosphoribosylglycinamide formyltransferase 2: Rahaq2_2915.
(4) 5'-Phosphoribosyl-N-formylglycinamide => 2-(Formamido)-N1-(5'-phosphoribosyl)acetamidine. ATP + 5'-Phosphoribosyl-N-formylglycinamide + L-Glutamine + H2O <=> ADP + Orthophosphate + 2-(Formamido)-N1-(5'-phosphoribosyl)acetamidine + L-Glutamate (R04463, EC 6.3.5.3). Catalysed by phosphoribosylformylglycinamidine synthase: Rahaq2_3500.
(5) 2-(Formamido)-N1-(5'-phosphoribosyl)acetamidine => Aminoimidazole ribotide. ATP + 2-(Formamido)-N1-(5'-phosphoribosyl)acetamidine <=> ADP + Orthophosphate + Aminoimidazole ribotide (R04208, EC 6.3.3.1). Catalysed by phosphoribosylformylglycinamidine cyclo-ligase: Rahaq2_3349.
(6) Aminoimidazole ribotide => 5-Carboxyamino-1-(5-phospho-D-ribosyl)imidazole. ATP + Aminoimidazole ribotide + HCO3- <=> ADP + Orthophosphate + 5-Carboxyamino-1-(5-phospho-D-ribosyl)imidazole (R07404, EC 6.3.4.18). Catalysed by 5-(carboxyamino)imidazole ribonucleotide synthase: Rahaq2_3366.
(7) 5-Carboxyamino-1-(5-phospho-D-ribosyl)imidazole <=> 1-(5-Phospho-D-ribosyl)-5-amino-4-imidazolecarboxylate (R07405, EC 5.4.99.18). Catalysed by 5-(carboxyamino)imidazole ribonucleotide mutase: Rahaq2_3365.
(8) 1-(5-Phospho-D-ribosyl)-5-amino-4-imidazolecarboxylate <=> 1-(5'-Phosphoribosyl)-5-amino-4-(N-succinocarboxamide)-imidazole. ATP + 1-(5-Phospho-D-ribosyl)-5-amino-4-imidazolecarboxylate + L-Aspartate <=> ADP + Orthophosphate + 1-(5'-Phosphoribosyl)-5-amino-4-(N-succinocarboxamide)-imidazole (R04591, EC 6.3.2.6). Catalysed by phosphoribosylaminoimidazole-succinocarboxamide synthase: Rahaq2_3300.
(9) 1-(5'-Phosphoribosyl)-5-amino-4-(N-succinocarboxamide)-imidazole <=> 1-(5'-Phosphoribosyl)-5-amino-4-imidazolecarboxamide. 1-(5'-Phosphoribosyl)-5-amino-4-(N-succinocarboxamide)-imidazole <=> Fumarate + 1-(5'-Phosphoribosyl)-5-amino-4-imidazolecarboxamide (R04559, EC 4.3.2.2). Catalysed by adenylosuccinate lyase: Rahaq2_2949.
(10) 1-(5'-Phosphoribosyl)-5-amino-4-imidazolecarboxamide => 1-(5'-Phosphoribosyl)-5-formamido-4-imidazolecarboxamide. 10-Formyltetrahydrofolate + 1-(5'-Phosphoribosyl)-5-amino-4-imidazolecarboxamide <=> Tetrahydrofolate + 1-(5'-Phosphoribosyl)-5-formamido-4-imidazolecarboxamide (R04560, EC 2.1.2.3). Catalysed by phosphoribosylaminoimidazolecarboxamide formyltransferase / IMP cyclohydrolase: Rahaq2_4225.
(11) 1-(5'-Phosphoribosyl)-5-formamido-4-imidazolecarboxamide <=> IMP. IMP + H2O <=> 1-(5'-Phosphoribosyl)-5-formamido-4-imidazolecarboxamide (R01127, EC 3.5.4.10). Catalysed by phosphoribosylaminoimidazolecarboxamide formyltransferase / IMP cyclohydrolase: Rahaq2_4225.

Adenine ribonucleotide degradation, AMP => Urate (module M00958, complete in this genome)
(1) AMP => IMP. Reaction R00181. No gene is listed for this step.
(2) IMP => Inosine. IMP + H2O <=> Inosine + Orthophosphate (R01126, EC 3.1.3.5, 3.1.3.-). Catalysed by 5'-nucleotidase: Rahaq2_3218; 5'/3'-nucleotidase: Rahaq2_0700; GMP/IMP 5'-nucleotidase: Rahaq2_0279.
(3) From the substrate of step 1: AMP => Adenosine. AMP + H2O <=> Adenosine + Orthophosphate (R00183, EC 3.1.3.5). Catalysed by 5'-nucleotidase: Rahaq2_3218; 5'/3'-nucleotidase: Rahaq2_0700.
(4) Adenosine => Inosine. Adenosine + H2O <=> Inosine + Ammonia (R01560, EC 3.5.4.4). Catalysed by adenosine deaminase: Rahaq2_2290; purine-nucleoside/S-methyl-5'-thioadenosine phosphorylase / adenosine deaminase: Rahaq2_0767.
(5) Inosine <=> Hypoxanthine. Inosine + Orthophosphate <=> Hypoxanthine + alpha-D-Ribose 1-phosphate (R01863, EC 2.4.2.1). Catalysed by purine-nucleoside phosphorylase: Rahaq2_3918; purine-nucleoside/S-methyl-5'-thioadenosine phosphorylase / adenosine deaminase: Rahaq2_0767; purine/pyrimidine-nucleoside phosphorylase: Rahaq2_3481.
(6) Hypoxanthine => Xanthine. Hypoxanthine + NAD+ + H2O <=> Xanthine + NADH + H+ (R01768, EC 1.17.1.4). Catalysed by xanthine dehydrogenase YagR molybdenum-binding subunit: Rahaq2_1048; xanthine dehydrogenase YagS FAD-binding subunit: Rahaq2_1049; xanthine dehydrogenase small subunit: Rahaq2_2312; xanthine dehydrogenase large subunit: Rahaq2_2313; xanthine dehydrogenase YagT iron-sulfur-binding subunit: Rahaq2_1050.
(7) Xanthine => Urate. Xanthine + NAD+ + H2O <=> Urate + NADH + H+ (R02103, EC 1.17.1.4). Catalysed by xanthine dehydrogenase YagR molybdenum-binding subunit: Rahaq2_1048; xanthine dehydrogenase YagS FAD-binding subunit: Rahaq2_1049; xanthine dehydrogenase small subunit: Rahaq2_2312; xanthine dehydrogenase large subunit: Rahaq2_2313; xanthine dehydrogenase YagT iron-sulfur-binding subunit: Rahaq2_1050.

Guanine ribonucleotide biosynthesis, IMP => GDP,GTP (module M00050, complete in this genome)
(1) IMP => Xanthosine 5'-phosphate. IMP + NAD+ + H2O <=> Xanthosine 5'-phosphate + NADH + H+ (R01130, EC 1.1.1.205). Catalysed by IMP dehydrogenase: Rahaq2_1125.
(2) Xanthosine 5'-phosphate => GMP. ATP + Xanthosine 5'-phosphate + Ammonia <=> AMP + Diphosphate + GMP (R01230, EC 6.3.5.2). Catalysed by GMP synthase (glutamine-hydrolysing): Rahaq2_0565, Rahaq2_1126. Alternatively: ATP + Xanthosine 5'-phosphate + L-Glutamine + H2O <=> AMP + Diphosphate + GMP + L-Glutamate (R01231, EC 6.3.5.2). Catalysed by GMP synthase (glutamine-hydrolysing): Rahaq2_0565, Rahaq2_1126.
(3) GMP <=> GDP. ATP + GMP <=> ADP + GDP (R00332, EC 2.7.4.8). Catalysed by guanylate kinase: Rahaq2_4489.
(4) GDP <=> GTP. ATP + GDP <=> ADP + GTP (R00330, EC 2.7.4.6). Catalysed by nucleoside-diphosphate kinase: Rahaq2_1108.

Adenine ribonucleotide biosynthesis, IMP => ADP,ATP (module M00049, complete in this genome)
(1) IMP => N6-(1,2-Dicarboxyethyl)-AMP. GTP + IMP + L-Aspartate <=> GDP + Orthophosphate + N6-(1,2-Dicarboxyethyl)-AMP (R01135, EC 6.3.4.4). Catalysed by adenylosuccinate synthase: Rahaq2_0460.
(2) N6-(1,2-Dicarboxyethyl)-AMP => AMP. N6-(1,2-Dicarboxyethyl)-AMP <=> Fumarate + AMP (R01083, EC 4.3.2.2). Catalysed by adenylosuccinate lyase: Rahaq2_2949.
(3) AMP <=> ADP. ATP + AMP <=> 2 ADP (R00127, EC 2.7.4.3). Catalysed by adenylate kinase: Rahaq2_3385.
(4) ADP <=> ATP. ATP + NDP <=> ADP + Nucleoside triphosphate (R00331, EC 2.7.4.6). Catalysed by nucleoside-diphosphate kinase: Rahaq2_1108.

Deoxyribonucleotide biosynthesis, ADP/GDP/CDP/UDP => dATP/dGTP/dCTP/dUTP (module M00053, complete in this genome)
(1) ADP => dADP. dADP + Thioredoxin disulfide + H2O <=> Thioredoxin + ADP (R02017, EC 1.17.4.1). Catalysed by ribonucleoside-diphosphate reductase alpha chain: Rahaq2_0801, Rahaq2_1362; ribonucleoside-diphosphate reductase beta chain: Rahaq2_0800, Rahaq2_1361.
(2) dADP <=> dATP. ATP + dADP <=> ADP + dATP (R01137, EC 2.7.4.6). Catalysed by nucleoside-diphosphate kinase: Rahaq2_1108.
(3) New starting compound: GDP => dGDP. dGDP + Thioredoxin disulfide + H2O <=> GDP + Thioredoxin (R02019, EC 1.17.4.1). Catalysed by ribonucleoside-diphosphate reductase alpha chain: Rahaq2_0801, Rahaq2_1362; ribonucleoside-diphosphate reductase beta chain: Rahaq2_0800, Rahaq2_1361.
(4) dGDP <=> dGTP. ATP + dGDP <=> ADP + dGTP (R01857, EC 2.7.4.6). Catalysed by nucleoside-diphosphate kinase: Rahaq2_1108.
(5) New starting compound: CDP => dCDP. dCDP + Thioredoxin disulfide + H2O <=> Thioredoxin + CDP (R02024, EC 1.17.4.1). Catalysed by ribonucleoside-diphosphate reductase alpha chain: Rahaq2_0801, Rahaq2_1362; ribonucleoside-diphosphate reductase beta chain: Rahaq2_0800, Rahaq2_1361.
(6) dCDP => dCTP. ATP + dCDP <=> ADP + dCTP (R02326, EC 2.7.4.6). Catalysed by nucleoside-diphosphate kinase: Rahaq2_1108.
(7) New starting compound: UDP => dUDP. dUDP + Thioredoxin disulfide + H2O <=> Thioredoxin + UDP (R02018, EC 1.17.4.1). Catalysed by ribonucleoside-diphosphate reductase alpha chain: Rahaq2_0801, Rahaq2_1362; ribonucleoside-diphosphate reductase beta chain: Rahaq2_0800, Rahaq2_1361.
(8) dUDP => dUTP. ATP + dUDP <=> ADP + dUTP (R02331, EC 2.7.4.6). Catalysed by nucleoside-diphosphate kinase: Rahaq2_1108.

Guanine ribonucleotide degradation, GMP => Urate (module M00959, complete in this genome)
(1) GMP => Guanosine. GMP + H2O <=> Guanosine + Orthophosphate (R01227, EC 3.1.3.5, 3.1.3.-). Catalysed by 5'-nucleotidase: Rahaq2_3218; 5'/3'-nucleotidase: Rahaq2_0700; GMP/IMP 5'-nucleotidase: Rahaq2_0279.
(2) Guanosine <=> Guanine. Guanosine + Orthophosphate <=> Guanine + alpha-D-Ribose 1-phosphate (R02147, EC 2.4.2.1). Catalysed by purine-nucleoside phosphorylase: Rahaq2_3918; purine-nucleoside/S-methyl-5'-thioadenosine phosphorylase / adenosine deaminase: Rahaq2_0767; purine/pyrimidine-nucleoside phosphorylase: Rahaq2_3481.
(3) Guanine => Xanthine. Guanine + H2O <=> Xanthine + Ammonia (R01676, EC 3.5.4.3). Catalysed by guanine deaminase: Rahaq2_2310.
(4) Xanthine => Urate. Reaction R02103 (Rahaq2_1048, Rahaq2_1049, Rahaq2_2312, Rahaq2_2313, Rahaq2_1050), as in step 7 of module M00958.

Purine degradation, xanthine => urea (module M00546, partly present)
(1) Xanthine => Urate. Reaction R02103 (Rahaq2_1048, Rahaq2_1049, Rahaq2_2312, Rahaq2_2313, Rahaq2_1050), as in step 7 of module M00958.
(2) Urate => 5-Hydroxyisourate. Urate + NADH + H+ + Oxygen <=> 5-Hydroxyisourate + NAD+ + H2O (R09514, EC 1.14.13.113). Catalysed by FAD-dependent urate hydroxylase: Rahaq2_4162.
(3) 5-Hydroxyisourate => 5-Hydroxy-2-oxo-4-ureido-2,5-dihydro-1H-imidazole-5-carboxylate. 5-Hydroxyisourate + H2O <=> 5-Hydroxy-2-oxo-4-ureido-2,5-dihydro-1H-imidazole-5-carboxylate (R06601, EC 3.5.2.17). Catalysed by 5-hydroxyisourate hydrolase: Rahaq2_1008.
(4) 5-Hydroxy-2-oxo-4-ureido-2,5-dihydro-1H-imidazole-5-carboxylate => (S)-Allantoin. 5-Hydroxy-2-oxo-4-ureido-2,5-dihydro-1H-imidazole-5-carboxylate <=> (S)-Allantoin + CO2 (R06604, EC 4.1.1.97). Catalysed by 2-oxo-4-hydroxy-4-carboxy-5-ureidoimidazoline decarboxylase: Rahaq2_1007.
(5) (S)-Allantoin <=> Allantoate. (S)-Allantoin + H2O <=> Allantoate (R02425, EC 3.5.2.5). Catalysed by allantoinase: Rahaq2_0315; allantoinase: Rahaq2_0994.
(6) Allantoate <=> Urea. Reaction R02422. No gene is listed for this step.

Further reactions
* D-Ribose 5-phosphate => 5-Phospho-alpha-D-ribose 1-diphosphate. ATP + D-Ribose 5-phosphate <=> AMP + 5-Phospho-alpha-D-ribose 1-diphosphate (R01049, EC 2.7.6.1). Catalysed by ribose-phosphate pyrophosphokinase: Rahaq2_2382.
* 1-(5'-Phosphoribosyl)-5-amino-4-imidazolecarboxamide <=> 5-Amino-4-imidazolecarboxyamide. 1-(5'-Phosphoribosyl)-5-amino-4-imidazolecarboxamide + Diphosphate <=> 5-Amino-4-imidazolecarboxyamide + 5-Phospho-alpha-D-ribose 1-diphosphate (R04378, EC 2.4.2.7). Catalysed by adenine phosphoribosyltransferase: Rahaq2_3391.
* AMP => Adenine. AMP + H2O <=> Adenine + D-Ribose 5-phosphate (R00182, EC 3.2.2.4). Catalysed by AMP nucleosidase: Rahaq2_1671; pyrimidine/purine-5'-nucleotide nucleosidase: Rahaq2_0914.
* Adenine => Hypoxanthine. Adenine + H2O <=> Hypoxanthine + Ammonia (R01244, EC 3.5.4.2). Catalysed by adenine deaminase: Rahaq2_3409.
* Hypoxanthine => IMP. IMP + Diphosphate <=> Hypoxanthine + 5-Phospho-alpha-D-ribose 1-diphosphate (R01132, EC 2.4.2.8). Catalysed by hypoxanthine phosphoribosyltransferase: Rahaq2_3771.
* Adenine <=> Deoxyadenosine. Deoxyadenosine + Orthophosphate <=> Adenine + 2-Deoxy-D-ribose 1-phosphate (R02557, EC 2.4.2.1). Catalysed by purine-nucleoside phosphorylase: Rahaq2_3918.
* dAMP <=> dADP. ATP + dAMP <=> ADP + dADP (R01547, EC 2.7.4.3). Catalysed by adenylate kinase: Rahaq2_3385.
* dAMP <=> Deoxyadenosine. dAMP + H2O <=> Deoxyadenosine + Orthophosphate (R02088, EC 3.1.3.5, 3.1.3.89). Catalysed by 5'-nucleotidase: Rahaq2_3218; 5'/3'-nucleotidase: Rahaq2_0700; 5'-deoxynucleotidase: Rahaq2_1331.
* Deoxyadenosine => Deoxyinosine. Deoxyadenosine + H2O <=> Deoxyinosine + Ammonia (R02556, EC 3.5.4.4). Catalysed by adenosine deaminase: Rahaq2_2290.
* Deoxyinosine <=> Hypoxanthine. Deoxyinosine + Orthophosphate <=> Hypoxanthine + 2-Deoxy-D-ribose 1-phosphate (R02748, EC 2.4.2.1). Catalysed by purine-nucleoside phosphorylase: Rahaq2_3918.
* AMP <=> Adenine. AMP + Diphosphate <=> Adenine + 5-Phospho-alpha-D-ribose 1-diphosphate (R00190, EC 2.4.2.7). Catalysed by adenine phosphoribosyltransferase: Rahaq2_3391.
* Inosine <=> IMP. ATP + Inosine <=> ADP + IMP (R01131, EC 2.7.1.73). Catalysed by inosine kinase: Rahaq2_3383.
* Inosine => Hypoxanthine. Inosine + H2O <=> Hypoxanthine + D-Ribose (R01770, EC 3.2.2.2). Catalysed by inosine/uridine nucleosidase: Rahaq2_1158.
* Adenosine <=> Adenine. Adenosine + Orthophosphate <=> Adenine + alpha-D-Ribose 1-phosphate (R01561, EC 2.4.2.1). Catalysed by purine-nucleoside phosphorylase: Rahaq2_3918; purine-nucleoside/S-methyl-5'-thioadenosine phosphorylase / adenosine deaminase: Rahaq2_0767; purine/pyrimidine-nucleoside phosphorylase: Rahaq2_3481.
* Xanthine => Xanthosine 5'-phosphate. Xanthosine 5'-phosphate + Diphosphate <=> Xanthine + 5-Phospho-alpha-D-ribose 1-diphosphate (R02142, EC 2.4.2.22, 2.4.2.8). Catalysed by hypoxanthine phosphoribosyltransferase: Rahaq2_3771; xanthine phosphoribosyltransferase: Rahaq2_1031.
* Xanthosine 5'-phosphate => Xanthosine. Xanthosine 5'-phosphate + H2O <=> Xanthosine + Orthophosphate (R02719, EC 3.1.3.5). Catalysed by 5'-nucleotidase: Rahaq2_3218; 5'/3'-nucleotidase: Rahaq2_0700.
* Xanthosine <=> Xanthine. Xanthosine + Orthophosphate <=> Xanthine + alpha-D-Ribose 1-phosphate (R02297, EC 2.4.2.1). Catalysed by purine-nucleoside phosphorylase: Rahaq2_3918; purine/pyrimidine-nucleoside phosphorylase: Rahaq2_3481.
* (S)-Allantoin <=> (R)(-)-Allantoin (R03925, EC 5.1.99.3). Catalysed by allantoin racemase: Rahaq2_0993.
* Allantoate => (S)-Ureidoglycine. Allantoate + H2O <=> (S)-Ureidoglycine + Ammonia + CO2 (R02423, EC 3.5.3.9). Catalysed by allantoate deiminase: Rahaq2_0318, Rahaq2_1006.
* (S)-Ureidoglycine => (S)-Ureidoglycolate. (S)-Ureidoglycine + H2O <=> (S)-Ureidoglycolate + Ammonia (R05554, EC 3.5.3.26). Catalysed by (S)-ureidoglycine aminohydrolase: Rahaq2_0317.
* (S)-Ureidoglycolate <=> Urea + Glyoxylate. (S)-Ureidoglycolate <=> Glyoxylate + Urea (R00776, EC 4.3.2.3). Catalysed by ureidoglycolate lyase: Rahaq2_0309.
* (S)-Ureidoglycolate => Oxalureate. (S)-Ureidoglycolate + NAD+ <=> Oxalureate + NADH + H+ (R02935, EC 1.1.1.350). Catalysed by ureidoglycolate dehydrogenase (NAD+): Rahaq2_0319.
* Oxalureate => Oxamate + Carbamoyl phosphate. Carbamoyl phosphate + Oxamate <=> Orthophosphate + Oxalureate (R02937, EC 2.1.3.5). Catalysed by oxamate carbamoyltransferase: Rahaq2_0996; oxamate carbamoyltransferase subunit AllF: Rahaq2_0320; oxamate carbamoyltransferase subunit AllG: Rahaq2_0321; oxamate carbamoyltransferase subunit AllH: Rahaq2_0322.
* Carbamoyl phosphate => HCO3- + Ammonia. ATP + Ammonia + HCO3- <=> ADP + Carbamoyl phosphate + H2O (R00150, EC 2.7.2.2). Catalysed by carbamate kinase: Rahaq2_0323, Rahaq2_4002.
* Oxamate => Oxalate + Ammonia. Oxamate + H2O <=> Oxalate + Ammonia (R11617, EC 3.5.1.126). Catalysed by oxamate amidohydrolase: Rahaq2_0998.
* (S)-Ureidoglycolate => Oxalureate. (S)-Ureidoglycolate + NADP+ <=> Oxalureate + NADPH + H+ (R02936, EC 1.1.1.154). Catalysed by ureidoglycolate dehydrogenase (NAD+): Rahaq2_0319.
* (S)-Ureidoglycine => Glycine + Oxalureate. (S)-Ureidoglycine + Glyoxylate <=> Glycine + Oxalureate (R10908, EC 2.6.1.112). Catalysed by (S)-ureidoglycine---glyoxylate transaminase: Rahaq2_1005.
* P1,P4-Bis(5'-adenosyl)tetraphosphate => ADP. P1,P4-Bis(5'-adenosyl)tetraphosphate + H2O <=> 2 ADP (R00125, EC 3.6.1.41). Catalysed by bis(5'-nucleosyl)-tetraphosphatase (symmetrical): Rahaq2_3863.
* ATP => AMP. ATP + H2O <=> AMP + Diphosphate (R00087, EC 3.6.1.9). Catalysed by nucleoside triphosphate diphosphatase: Rahaq2_0681.
* ATP => 3',5'-Cyclic AMP. ATP <=> 3',5'-Cyclic AMP + Diphosphate (R00089, EC 4.6.1.1). Catalysed by adenylate cyclase, class 1: Rahaq2_4354.
* 3',5'-Cyclic AMP => AMP. 3',5'-Cyclic AMP + H2O <=> AMP (R00191, EC 3.1.4.17, 3.1.4.53). Catalysed by 3',5'-cyclic-nucleotide phosphodiesterase: Rahaq2_3193; 3',5'-cyclic-AMP phosphodiesterase: Rahaq2_0654, Rahaq2_2329, Rahaq2_3559.
* ATP => dATP. ATP + Formate <=> dATP + CO2 + H2O (R11634, EC 1.1.98.6). Catalysed by ribonucleoside-triphosphate reductase (formate): Rahaq2_0552.
* GMP => IMP. IMP + Ammonia + NADP+ <=> GMP + NADPH + H+ (R01134, EC 1.7.1.7). Catalysed by GMP reductase: Rahaq2_3812.
* GMP <=> Guanosine. ATP + Guanosine <=> ADP + GMP (R01228, EC 2.7.1.73). Catalysed by inosine kinase: Rahaq2_3383.
* Guanine => GMP. GMP + Diphosphate <=> Guanine + 5-Phospho-alpha-D-ribose 1-diphosphate (R01229, EC 2.4.2.22, 2.4.2.8). Catalysed by hypoxanthine phosphoribosyltransferase: Rahaq2_3771; xanthine phosphoribosyltransferase: Rahaq2_1031.
* dGTP => dGMP. dGTP + H2O <=> dGMP + Diphosphate (R01855, EC 3.6.1.-). Catalysed by XTP/dITP diphosphohydrolase: Rahaq2_3631.
* dGMP <=> Deoxyguanosine. dGMP + H2O <=> Deoxyguanosine + Orthophosphate (R01968, EC 3.1.3.5, 3.1.3.89). Catalysed by 5'-nucleotidase: Rahaq2_3218; 5'/3'-nucleotidase: Rahaq2_0700; 5'-deoxynucleotidase: Rahaq2_1331.
* dGMP <=> dGDP. ATP + dGMP <=> ADP + dGDP (R02090, EC 2.7.4.8). Catalysed by guanylate kinase: Rahaq2_4489.
* N6-Succino-2-amino-2'-deoxyadenylate => dZMP. N6-Succino-2-amino-2'-deoxyadenylate <=> dZMP + Fumarate (R12851, EC 4.3.2.2). Catalysed by adenylosuccinate lyase: Rahaq2_2949.
* dZMP => dZDP. dZMP + ATP <=> dZDP + ADP (R12852, EC 2.7.4.8). Catalysed by guanylate kinase: Rahaq2_4489.
* dZDP => dZTP. dZDP + ATP <=> dZTP + ADP (R12853, EC 2.7.4.6). Catalysed by nucleoside-diphosphate kinase: Rahaq2_1108.
* Deoxyguanosine <=> Guanine. Deoxyguanosine + Orthophosphate <=> Guanine + 2-Deoxy-D-ribose 1-phosphate (R01969, EC 2.4.2.1). Catalysed by purine-nucleoside phosphorylase: Rahaq2_3918.
* dGTP => Deoxyguanosine. dGTP + H2O <=> Deoxyguanosine + Triphosphate (R01856, EC 3.1.5.1). Catalysed by dGTPase: Rahaq2_3730.
* GTP => GMP. GTP + H2O <=> GMP + Diphosphate (R00426, EC 3.6.1.9). Catalysed by nucleoside triphosphate diphosphatase: Rahaq2_0681.
* GTP => Guanosine 3'-diphosphate 5'-triphosphate. ATP + GTP <=> AMP + Guanosine 3'-diphosphate 5'-triphosphate (R00429, EC 2.7.6.5). Catalysed by GTP pyrophosphokinase: Rahaq2_0680; GTP diphosphokinase / guanosine-3',5'-bis(diphosphate) 3'-diphosphatase: Rahaq2_4491.
* Guanosine 3'-diphosphate 5'-triphosphate <=> Guanosine 3',5'-bis(diphosphate). Guanosine 3'-diphosphate 5'-triphosphate + H2O <=> Guanosine 3',5'-bis(diphosphate) + Orthophosphate (R03409, EC 3.6.1.11, 3.6.1.40). Catalysed by exopolyphosphatase / guanosine-5'-triphosphate,3'-diphosphate pyrophosphatase: Rahaq2_3354, Rahaq2_4379.
* Guanosine 3',5'-bis(diphosphate) <=> GDP. Guanosine 3',5'-bis(diphosphate) + H2O <=> GDP + Diphosphate (R00336, EC 3.1.7.2). Catalysed by GTP diphosphokinase / guanosine-3',5'-bis(diphosphate) 3'-diphosphatase: Rahaq2_4491.
* GTP => 3',5'-Cyclic GMP. GTP <=> 3',5'-Cyclic GMP + Diphosphate (R00434, EC 4.6.1.1). Catalysed by adenylate cyclase, class 1: Rahaq2_4354.
* 3',5'-Cyclic GMP => GMP. 3',5'-Cyclic GMP + H2O <=> GMP (R01234, EC 3.1.4.17). Catalysed by 3',5'-cyclic-nucleotide phosphodiesterase: Rahaq2_3193.
* GTP => dGTP. GTP + Formate <=> dGTP + CO2 + H2O (R11633, EC 1.1.98.6). Catalysed by ribonucleoside-triphosphate reductase (formate): Rahaq2_0552.
* ITP => IDP. ITP + H2O <=> IDP + Orthophosphate (R00719, EC 3.6.1.73). Catalysed by inosine/xanthosine triphosphatase: Rahaq2_3902.
* IDP <=> ITP. ATP + IDP <=> ADP + ITP (R00722, EC 2.7.4.6). Catalysed by nucleoside-diphosphate kinase: Rahaq2_1108.
* ITP => IMP. ITP + H2O <=> IMP + Diphosphate (R00720, EC 3.6.1.66). Catalysed by XTP/dITP diphosphohydrolase: Rahaq2_3631; nucleoside triphosphate diphosphatase: Rahaq2_0681.
* ADP-ribose => D-Ribose 5-phosphate. ADP-ribose + H2O <=> AMP + D-Ribose 5-phosphate (R01054, EC 3.6.1.13, 3.6.1.-). Catalysed by ADP-ribose diphosphatase: Rahaq2_0652; ADP compounds hydrolase: Rahaq2_0281.
* alpha-D-Ribose 1-phosphate <=> D-Ribose 5-phosphate (R01057, EC 5.4.2.2, 5.4.2.7). Catalysed by phosphoglucomutase: Rahaq2_3203; phosphopentomutase: Rahaq2_3919.
* XTP => Xanthosine 5'-phosphate. XTP + H2O <=> Xanthosine 5'-phosphate + Diphosphate (R02720, EC 3.6.1.66). Catalysed by XTP/dITP diphosphohydrolase: Rahaq2_3631.
* dIDP <=> dITP. ATP + dIDP <=> ADP + dITP (R03530, EC 2.7.4.6). Catalysed by nucleoside-diphosphate kinase: Rahaq2_1108.
* dITP => 2'-Deoxyinosine 5'-phosphate. dITP + H2O <=> 2'-Deoxyinosine 5'-phosphate + Diphosphate (R03531, EC 3.6.1.66). Catalysed by XTP/dITP diphosphohydrolase: Rahaq2_3631.
* 2',3'-Cyclic AMP => 3'-AMP. 2',3'-Cyclic AMP + H2O <=> 3'-AMP (R03537, EC 3.1.4.16). Catalysed by 2',3'-cyclic-nucleotide 2'-phosphodiesterase / 3'-nucleotidase: Rahaq2_0475.
* 3'-AMP => Adenosine. 3'-AMP + H2O <=> Adenosine + Orthophosphate (R01562, EC 3.1.3.6). Catalysed by 2',3'-cyclic-nucleotide 2'-phosphodiesterase / 3'-nucleotidase: Rahaq2_0475; 5'/3'-nucleotidase: Rahaq2_0700.
* 2',3'-Cyclic GMP => Guanosine 3'-phosphate. 2',3'-Cyclic GMP + H2O <=> Guanosine 3'-phosphate (R05135, EC 3.1.4.16). Catalysed by 2',3'-cyclic-nucleotide 2'-phosphodiesterase / 3'-nucleotidase: Rahaq2_0475.
* Guanosine 3'-phosphate => Guanosine. Guanosine 3'-phosphate + H2O <=> Guanosine + Orthophosphate (R02148, EC 3.1.3.6). Catalysed by 2',3'-cyclic-nucleotide 2'-phosphodiesterase / 3'-nucleotidase: Rahaq2_0475; 5'/3'-nucleotidase: Rahaq2_0700.
* Sulfate => Adenylyl sulfate. ATP + Sulfate <=> Diphosphate + Adenylyl sulfate (R00529, EC 2.7.7.4). Catalysed by sulfate adenylyltransferase subunit 1: Rahaq2_0693; sulfate adenylyltransferase subunit 2: Rahaq2_0692.
* Adenylyl sulfate => 3'-Phosphoadenylyl sulfate. ATP + Adenylyl sulfate <=> ADP + 3'-Phosphoadenylyl sulfate (R00509, EC 2.7.1.25). Catalysed by adenylylsulfate kinase: Rahaq2_0694.

Modules complete in this genome
* De novo purine biosynthesis, PRPP + glutamine => IMP (M00048)
* Adenine ribonucleotide biosynthesis, IMP => ADP,ATP (M00049)
* Guanine ribonucleotide biosynthesis, IMP => GDP,GTP (M00050)
* Deoxyribonucleotide biosynthesis, ADP/GDP/CDP/UDP => dATP/dGTP/dCTP/dUTP (M00053)
* PRPP biosynthesis, ribose-5P => PRPP (M00005)
* Guanine ribonucleotide degradation, GMP => Urate (M00959)
* Adenine ribonucleotide degradation, AMP => Urate (M00958)
